One subsystem of Gut microbiome atlas model msp_1172, a genome-scale metabolic model of unclassified Christensenellaceae-Catabacteriaceae (metagenomic species pangenome msp_1172): 3 reactions.
The model file names no subsystems; reactions are grouped by the subsystem or pathway that their identifiers have in BiGG, VMH, KEGG or MetaCyc, so a group may be only a fragment of its pathway.

reaction | equation | compartment | EC | gene rule | PMID
L-Glutamate racemase | L-Glutamate <=> D-Glutamate | cytosol | 5.1.1.3 | - | -
UDP-N-acetylmuramoyl-L-alanine:D-glutamate ligase(ADP-forming) | ATP + D-Glutamate + UDP-N-acetylmuramoyl-L-alanine => ADP + Phosphate + H+ + UDP-N-acetylmuramoyl-L-alanyl-D-glutamate | cytosol | 6.3.2.9 | - | -
UDP-N-acetylmuramate:L-alanine ligase (ADP-forming) | ATP + L-Alanine + UDP-MurNAc => ADP + Phosphate + H+ + UDP-N-acetylmuramoyl-L-alanine | cytosol | 6.3.2.8 | - | -

Subsystem: D-Glutamine and D-glutamate metabolism